FAD biosynthesis in Microbacterium laevaniformans

Class: Cofactor biosynthesis. Proteins placed by automatic annotation (unreviewed entries).

Sub-pathway: FAD from FMN
Step 1 of 1: FAD synthase (EC 2.7.7.2); riboflavin kinase (EC 2.7.1.26). Genes: ribF (Mlaev_00865, A0A150HGR7)
  FMN + ATP + H(+) = FAD + diphosphate [RHEA:17237]
  riboflavin + ATP = FMN + ADP + H(+) [RHEA:14357]
